Ether lipid biosynthesis in Jaculus jaculus

Class: Glycerolipid metabolism. Proteins placed by automatic annotation (unreviewed entries).

Member: alkylglycerone-phosphate synthase (EC 2.5.1.26). Genes: Agps (A0A8C5KV33)
  a long chain fatty alcohol + a 1-acylglycerone 3-phosphate = a 1-O-alkylglycerone 3-phosphate + a long-chain fatty acid + H(+) [RHEA:36171]
Member: alkylglycerone-phosphate synthase (EC 2.5.1.26). Genes: Agps (A0A8C5KUK6)
  a long chain fatty alcohol + a 1-acylglycerone 3-phosphate = a 1-O-alkylglycerone 3-phosphate + a long-chain fatty acid + H(+) [RHEA:36171]
  1-hexadecanoylglycerone 3-phosphate + hexadecan-1-ol = 1-O-hexadecylglycerone 3-phosphate + hexadecanoate + H(+) [RHEA:40659]
  1-hexadecanoylglycerone 3-phosphate + a long-chain fatty acid = a 1-acylglycerone 3-phosphate + hexadecanoate [RHEA:40727]
Member: alkylglycerone-phosphate synthase (EC 2.5.1.26). Genes: Agps (A0A8C5P0N0)
  a long chain fatty alcohol + a 1-acylglycerone 3-phosphate = a 1-O-alkylglycerone 3-phosphate + a long-chain fatty acid + H(+) [RHEA:36171]
  1-hexadecanoylglycerone 3-phosphate + a long-chain fatty acid = a 1-acylglycerone 3-phosphate + hexadecanoate [RHEA:40727]
  1-hexadecanoylglycerone 3-phosphate + hexadecan-1-ol = 1-O-hexadecylglycerone 3-phosphate + hexadecanoate + H(+) [RHEA:40659]
